Protoheme biosynthesis in Giesbergeria anulus

Class: Porphyrin-containing compound metabolism. Proteins placed by automatic annotation (unreviewed entries).

Sub-pathway: protoheme from protoporphyrin-IX
Step 1 of 1: protoporphyrin ferrochelatase (EC 4.98.1.1); coproporphyrin ferrochelatase (EC 4.99.1.9). Genes: hemH (SAMN02982919_00876, A0A1H9HPD5)
  heme b + 2 H(+) = protoporphyrin IX + Fe(2+) [RHEA:22584]
  Fe-coproporphyrin III + 2 H(+) = coproporphyrin III + Fe(2+) [RHEA:49572]
